ARMCX3
Organism: Homo sapiens

Predicted complexes listed under this subunit:
1. HCCS, CLRN3, ARMCX3 [hu.MAP3]
2. HCCS, SNX20, CLRN3, ARMCX3 [hu.MAP3]